A KEGG organism pathway
Organism: Mycolicibacterium rhodesiae (Prokaryotes > Bacteria > Actinomycetota > Mycolicibacterium)
The steps and any description are KEGG's general ones. This genome's genes are matched to them by orthology.

## Reactions
* Succinate + Quinone => Fumarate + Hydroquinone. Quinone + Succinate <=> Hydroquinone + Fumarate (R02164, EC 1.3.5.1). Catalysed by succinate dehydrogenase flavoprotein subunit: MycrhN_0174, MycrhN_0502, MycrhN_1469, MycrhN_3155; succinate dehydrogenase iron-sulfur subunit: MycrhN_0173, MycrhN_0503, MycrhN_1470; succinate dehydrogenase cytochrome b subunit: MycrhN_0175, MycrhN_0500; succinate dehydrogenase membrane anchor subunit: MycrhN_0501.
* Ubiquinone + NADH + H+ => Ubiquinol + NAD+. Ubiquinone + NADH + H+ + 4 H+ <=> Ubiquinol + NAD+ + 4 H+ (R11945, EC 7.1.1.2). Catalysed by NADH-quinone oxidoreductase subunit A: MycrhN_0245; NADH-quinone oxidoreductase subunit B: MycrhN_0246; NADH-quinone oxidoreductase subunit C: MycrhN_0247; NADH-quinone oxidoreductase subunit D: MycrhN_0248; NADH-quinone oxidoreductase subunit E: MycrhN_0249; NADH-quinone oxidoreductase subunit F: MycrhN_0250; NADH-quinone oxidoreductase subunit G: MycrhN_0251; NADH-quinone oxidoreductase subunit H: MycrhN_0252; NADH-quinone oxidoreductase subunit I: MycrhN_0253; NADH-quinone oxidoreductase subunit J: MycrhN_0254; NADH-quinone oxidoreductase subunit K: MycrhN_0255; NADH-quinone oxidoreductase subunit L: MycrhN_0256; NADH-quinone oxidoreductase subunit M: MycrhN_0257; NADH-quinone oxidoreductase subunit N: MycrhN_0258.

## Other genes on the map
* MycrhN_1736: NADH dehydrogenase, FAD-containing subunit [K03885; EC 1.6.5.9]
* MycrhN_3392: NADH dehydrogenase, FAD-containing subunit [K03885; EC 1.6.5.9]
* MycrhN_3394: NADH dehydrogenase, FAD-containing subunit [K03885; EC 1.6.5.9]
* MycrhN_4775: NADH dehydrogenase, FAD-containing subunit [K03885; EC 1.6.5.9]
* MycrhN_4839: NADH dehydrogenase, FAD-containing subunit [K03885; EC 1.6.5.9]
* MycrhN_6100: NADH dehydrogenase, FAD-containing subunit [K03885; EC 1.6.5.9]
* MycrhN_4516: Rieske Fe-S protein [K03890; EC 7.1.1.8]
* MycrhN_4515: cytochrome b subunit of the bc complex [K03891; EC 7.1.1.8]
* MycrhN_4517: cytochrome c, mono- and diheme variants family [K03889; EC 7.1.1.8]
* MycrhN_5316: protoheme IX farnesyltransferase [K02257; EC 2.5.1.141]
* MycrhN_4512: Cytochrome c oxidase subunit IV [K27109; EC 7.1.1.9]
* MycrhN_4518: heme/copper-type cytochrome/quinol oxidase, subunit 3 [K02276; EC 7.1.1.9]
* MycrhN_0186: cytochrome c oxidase, subunit I [K02274; EC 7.1.1.9]
* MycrhN_5195: cytochrome c oxidase, subunit I [K02274; EC 7.1.1.9]
* MycrhN_5974: cytochrome c oxidase, subunit I [K02274; EC 7.1.1.9]
* MycrhN_4511: heme/copper-type cytochrome/quinol oxidase, subunit 2 [K02275; EC 7.1.1.9]
* MycrhN_5313: uncharacterized protein required for cytochrome oxidase assembly [K02259; EC 1.17.99.9]
* MycrhN_4585: cytochrome bd-type quinol oxidase, subunit 1 [K00425; EC 7.1.1.7]
* MycrhN_4584: cytochrome d oxidase cyd, subunit II [K00426; EC 7.1.1.7]
* MycrhN_3832: proton translocating ATP synthase, F1 alpha subunit [K02111; EC 7.1.2.2, 7.2.2.1]
* MycrhN_3834: ATP synthase, F1 beta subunit [K02112; EC 7.1.2.2, 7.2.2.1]
* MycrhN_3833: ATP synthase, F1 gamma subunit [K02115]
* MycrhN_3831: ATP synthase, F1 delta subunit [K02109]
* MycrhN_3835: ATP synthase, F1 epsilon subunit [K02114]
* MycrhN_3828: F0F1-type ATP synthase, alpha subunit [K02108]
* MycrhN_3830: F0F1-type ATP synthase, beta subunit [K02109]
* MycrhN_3829: ATP synthase, F0 subunit c [K02110]
* MycrhN_2181: inorganic pyrophosphatase [K01507; EC 3.6.1.1]
* MycrhN_5892: polyphosphate kinase 1 [K00937; EC 2.7.4.1]
* MycrhN_1192: polyphosphate kinase 2, PA0141 family [K22468; EC 2.7.4.34]

Name of this pathway: Oxidative phosphorylation - Mycolicibacterium rhodesiae
KEGG pathway mrh00190
Class: Metabolism > Energy metabolism

## Modules complete in this genome
* NADH:quinone oxidoreductase, prokaryotes (M00144)
* Succinate dehydrogenase, prokaryotes (M00149)
* Cytochrome bc1 complex respiratory unit (M00151)
* Cytochrome c oxidase, prokaryotes (M00155)
* F-type ATPase, prokaryotes and chloroplasts (M00157)
